Organism: Setaria italica
Source: MapMan bin assignment (PLAZA 5.0)

Genes assigned to this bin (2):
- Seita.4G059700
- Seita.1G356700

MapMan bin: Vesicle trafficking > post-Golgi trafficking > clathrin coated vesicle (CCV) machinery > AP-1 trans-Golgi network cargo adaptor complex > large subunit gamma (AP1G)
Identifier: 22.3.1.2.1
Parent bin: Vesicle trafficking > post-Golgi trafficking > clathrin coated vesicle (CCV) machinery > AP-1 trans-Golgi network cargo adaptor complex
